Pathway: Butanoate metabolism - Streptococcus parasanguinis ATCC 15912
KEGG pathway scp00650
Organism: Streptococcus parasanguinis ATCC 15912 (Prokaryotes > Bacteria > Bacilli > Streptococcus)
The steps and any description are KEGG's general ones. This genome's genes are matched to them by orthology.
Class: Metabolism > Carbohydrate metabolism

## Reactions
Acetoacetyl-CoA + Acetyl-CoA => (S)-3-Hydroxy-3-methylglutaryl-CoA. (S)-3-Hydroxy-3-methylglutaryl-CoA + CoA <=> Acetyl-CoA + H2O + Acetoacetyl-CoA (R01978, EC 2.3.3.10). Catalysed by hydroxymethylglutaryl-CoA synthase: HMPREF0833_11226.
Propan-2-ol <=> Acetone. Propan-2-ol + NAD+ <=> Acetone + NADH + H+ (R10703, EC 1.1.1.-). Catalysed by alcohol dehydrogenase: HMPREF0833_11533.
Pyruvate => Acetyl-CoA. Acetyl-CoA + Formate <=> CoA + Pyruvate (R00212, EC 2.3.1.54). Catalysed by formate C-acetyltransferase: pflB (HMPREF0833_11223).
Pyruvate => (S)-2-Acetolactate. (S)-2-Acetolactate + CO2 <=> 2 Pyruvate (R00226, EC 2.2.1.6). Catalysed by acetolactate synthase I/II/III large subunit: ilvB (HMPREF0833_11916); acetolactate synthase I/III small subunit: ilvN (HMPREF0833_11917).
(S)-2-Acetolactate => (R)-Acetoin. (S)-2-Acetolactate <=> (R)-Acetoin + CO2 (R02948, EC 4.1.1.5). Catalysed by acetolactate decarboxylase: budA (HMPREF0833_10830).
(R)-Acetoin <=> (R,R)-Butane-2,3-diol. (R,R)-Butane-2,3-diol + NAD+ <=> (R)-Acetoin + NADH + H+ (R02946, EC 1.1.1.4). Catalysed by (R,R)-butanediol dehydrogenase / meso-butanediol dehydrogenase / diacetyl reductase: HMPREF0833_11089; meso-butanediol dehydrogenase / (S,S)-butanediol dehydrogenase / diacetyl reductase: HMPREF0833_10382.
Diacetyl => (R)-Acetoin. (R)-Acetoin + NAD+ <=> Diacetyl + NADH + H+ (R02855, EC 1.1.1.303). Catalysed by (R,R)-butanediol dehydrogenase / meso-butanediol dehydrogenase / diacetyl reductase: HMPREF0833_11089; meso-butanediol dehydrogenase / (S,S)-butanediol dehydrogenase / diacetyl reductase: HMPREF0833_10382.
Diacetyl => (S)-Acetoin. Diacetyl + NADH + H+ <=> (S)-Acetoin + NAD+ (R09078, EC 1.1.1.304). Catalysed by meso-butanediol dehydrogenase / (S,S)-butanediol dehydrogenase / diacetyl reductase: HMPREF0833_10382.
(S)-Acetoin <=> (S,S)-Butane-2,3-diol. (S,S)-Butane-2,3-diol + NAD+ <=> (S)-Acetoin + NADH + H+ (R03707, EC 1.1.1.76). Catalysed by meso-butanediol dehydrogenase / (S,S)-butanediol dehydrogenase / diacetyl reductase: HMPREF0833_10382.
Butanal => Butanoyl-CoA. Butanal + CoA + NAD+ <=> Butanoyl-CoA + NADH + H+ (R01172, EC 1.2.1.10). Catalysed by acetaldehyde dehydrogenase / alcohol dehydrogenase: adh (HMPREF0833_11529).
meso-2,3-Butanediol <=> (S)-Acetoin. meso-2,3-Butanediol + NAD+ <=> (S)-Acetoin + NADH + H+ (R10504, EC 1.1.1.-). Catalysed by (R,R)-butanediol dehydrogenase / meso-butanediol dehydrogenase / diacetyl reductase: HMPREF0833_11089.
meso-2,3-Butanediol <=> (R)-Acetoin. meso-2,3-Butanediol + NAD+ <=> (R)-Acetoin + NADH + H+ (R10505, EC 1.1.1.-). Catalysed by meso-butanediol dehydrogenase / (S,S)-butanediol dehydrogenase / diacetyl reductase: HMPREF0833_10382.
